Organism: Metallibacterium scheffleri. Proteins placed by automatic annotation (unreviewed entries).

Sub-pathway: dUMP from dCTP (dUTP route)
Step 1 of 2: dCTP deaminase (EC 3.5.4.13). Genes: dcd (B1806_04730, A0A4S3KQJ6)
  dCTP + H2O + H(+) = dUTP + NH4(+) [RHEA:22680]
Step 2 of 2: dUTP diphosphatase (EC 3.6.1.23). Genes: dut (B1806_01960, A0A4S3KRY5)
  dUTP + H2O = dUMP + diphosphate + H(+) [RHEA:10248]

Pathway: dUMP biosynthesis (pyrimidine metabolism) in Metallibacterium scheffleri.
